EMBL GEMs Bradyrhizobium icense LMTR 13, a genome-scale metabolic model of Bradyrhizobium icense LMTR 13: subsystems with one or two reactions
The model file names no subsystems; reactions are grouped by the subsystem or pathway that their identifiers have in BiGG, VMH, KEGG or MetaCyc, so a group may be only a fragment of its pathway.

Ubiquinone and other terpenoid-quinone biosynthesis
1. 2 succinyl 6 hydroxy 2 4 cyclohexadiene 1 carboxylate synthase, EC 2.2.1.9, 2.5.1.64, 4.1.1.71
   2-Oxoglutarate + H+ + Isochorismate => 2-Succinyl-6-hydroxy-2,4-cyclohexadiene-1-carboxylate + CO2 + Pyruvate  (cytosol)

Benzoate degradation
1. 3-oxoadipyl-CoA thiolase, EC 2.3.1.174
   Coenzyme A + 3-Oxoadipyl-CoA => Acetyl-CoA + Succinyl-CoA  (cytosol)
   Genes: WP_065726363.1 or WP_065728370.1 or WP_065731229.1 or WP_065732324.1

Urea cycle and metabolism of amino groups
1. 4-Aminobutyraldehyde:NAD+ oxidoreductase, EC 1.2.1.3
   4-Aminobutanal + H2O + Nicotinamide adenine dinucleotide phosphate => 4-Aminobutanoate + 2 H+ + Nicotinamide adenine dinucleotide phosphate - reduced  (cytosol)
   Genes: WP_065729154.1

Pyruvate Met
1. Acylphosphatase (2), EC 3.6.1.7
   Acetyl phosphate + H2O => Acetate + H+ + Phosphate  (cytosol)
   Genes: WP_065728910.1

Transport of unknown mechanism
1. Acetamide transport, extracellular
   Acetamide [extracellular space] <=> Acetamide [cytosol]

Coenzymes and prosthetic groups
1. 4 amino 5 hydroxymethyl 2 methylpyrimidine synthetase
   5-amino-1-(5-phospho-D-ribosyl)imidazole + H2O => 4-Amino-5-hydroxymethyl-2-methylpyrimidine + Glycolaldehyde + 0.5 O2 + Phosphate  (cytosol)
   Genes: WP_065731211.1

Stickland Reaction
1. D-alanine transaminase, EC 2.6.1.21
   2-Oxoglutarate + D-Alanine <=> D-Glutamate + Pyruvate  (cytosol)
   Genes: WP_065731507.1

Glycerolipid metabolism
1. Alcohol dehydrogenase  glycerol  NADP, EC 1.1.1.72
   D-Glyceraldehyde + H+ + Nicotinamide adenine dinucleotide phosphate - reduced => Glycerol + Nicotinamide adenine dinucleotide phosphate  (cytosol)
   Genes: WP_065732388.1 or WP_065732869.1
2. D-Glyceraldehyde dehydrogenase, EC 1.2.1.3
   D-Glyceraldehyde + H2O + Nicotinamide adenine dinucleotide => (R)-Glycerate + 2 H+ + Nicotinamide adenine dinucleotide - reduced  (cytosol)
   Genes: WP_065729154.1 or WP_065731521.1

Redox Metabolism
1. Peroxidase (multiple substrates), EC 1.11.1.7
   Hydrogen peroxide + Methanol => Formaldehyde + 2 H2O  (cytosol)
   Genes: WP_065726258.1
2. Aldehyde dehydrogenase  formaldehyde  NAD, EC 1.2.1.46
   Formaldehyde + H2O + Nicotinamide adenine dinucleotide => Formate + 2 H+ + Nicotinamide adenine dinucleotide - reduced  (cytosol)
   Genes: WP_065731521.1

Starch metabolism
1. Amylose hydrolysis by alpha-1,4-amylase
   199 H2O + Amylose (n=300 repeat units, alpha-1,4-glc) => 100 D-Glucose + 100 Maltose  (extracellular space)
   Genes: WP_065728139.1

Urea cycle/amino group metabolism
1. Arginase, EC 3.5.3.1
   L-Arginine + H2O => Ornithine + Urea  (cytosol)
   Genes: WP_065726516.1 or WP_083219151.1

Butanoate metabolism
1. R R  butanediol dehydrogenase, EC 1.1.1.4
   Nicotinamide adenine dinucleotide + R R 2 3 Butanediol <=> H+ + Nicotinamide adenine dinucleotide - reduced + R Acetoin  (cytosol)
   Genes: WP_065732767.1
2. HCO3 equilibration reaction, EC 4.2.1.1
   CO2 + H2O <=> H+ + Bicarbonate  (cytosol)
   Genes: WP_065732190.1 or WP_065732800.1 (can also be spontaneous)

Alternate Carbon and Nitrogen source, Amines and Polyamines Metabolism
1. CHOLINE-SULFATASE-RXN, EC 3.1.6.6
   H2O + Choline sulfate => Choline + H+ + Sulfate  (cytosol)
   Genes: WP_065727767.1

Folate biosynthesis
1. Dihydroneopterin aldolase
   Dihydroneopterin => Glycolaldehyde + 2 Amino 4 hydroxy 6 hydroxymethyl 7 8 dihydropteridine  (cytosol)
2. Dihydropteroate synthase
   4-Aminobenzoate + 2 Amino 4 hydroxy 6 hydroxymethyl 7 8 dihydropteridine => Dihydropteroate + H2O  (cytosol)
   Genes: WP_065727996.1

Riboflavin metabolism
1. GTP cyclohydrolase II
   GTP + 3 H2O => Formate + 2 H+ + Diphosphate + 2 5 Diamino 6 hydroxy 4 5 phosphoribosylamino pyrimidine  (cytosol)
   Genes: WP_065727518.1 or WP_065731000.1
2. Diaminohydroxyphosphoribosylaminopyrimidine deaminase
   H+ + H2O + 2 5 Diamino 6 hydroxy 4 5 phosphoribosylamino pyrimidine => 5-Amino-6-(5'-phosphoribosylamino)uracil + Ammonium  (cytosol)

Methane metabolism
1. Formate dehydrogenase, EC 1.2.1.2
   Formate + Nicotinamide adenine dinucleotide => CO2 + Nicotinamide adenine dinucleotide - reduced  (cytosol)
   Genes: (WP_065727169.1 and WP_065727174.1) or (WP_065727169.1 and WP_065727806.1)

Wood Ljungadhl Pathway
1. Formate Dehydrogenase(Ferredoxin dependent)
   CO2 + H+ + Ferredoxin (reduced form 4:2) => Formate + Ferredoxin (oxidized form 4:2)  (cytosol)
   Genes: WP_065727174.1

Photosynthesis
1. Ferredoxin---NADP+ reductase, EC 1.18.1.2
   H+ + Nicotinamide adenine dinucleotide phosphate + 2 Reduced ferredoxin <=> Nicotinamide adenine dinucleotide phosphate - reduced + 2 Oxidized ferredoxin  (cytosol)

Glycolysis
1. GADktpp, EC 1.1.99.3
   Flavin adenine dinucleotide oxidized [cytosol] + D-Gluconate [periplasm] <=> Flavin adenine dinucleotide reduced [cytosol] + 2-Dehydro-D-gluconate [periplasm]
   Genes: WP_065728875.1 and WP_065728926.1

Galactose metabolism
1. Galactose 1 phosphate uridylyltransferase, EC 2.7.7.64
   Alpha-D-Galactose 1-phosphate + H+ + UTP <=> Diphosphate + UDPgalactose  (cytosol)

One carbon pool by folate
1. Glycine cleavage complex, EC 2.1.2.10
   5,6,7,8-Tetrahydrofolate + S Aminomethyldihydrolipoylprotein => 5,10-Methylenetetrahydrofolate + Ammonium + Dihydrolipolprotein  (cytosol)
   Genes: WP_065730263.1

Membrane Metabolism
1. GGLUCT2
   5 L Glutamyl L alanine => L-Alanine + 5-Oxoproline  (cytosol)

Glycogen Metabolism
1. Glycogen hydrolysis by samylases
   1124 H2O + Glycogen (n=1500 repeat units) (glc alpha 1,4/6 glc) => 750 D-Glucose + 375 Maltose  (extracellular space)
   Genes: WP_065728139.1

Calvin cycle/Pentose phosphate pathway
1. Glyoxalase I; Ni-dependent, EC 4.4.1.5
   (R)-S-Lactoylglutathione <=> Reduced glutathione + Methylglyoxal  (cytosol)
   Genes: WP_065729511.1
2. Phosphoribulokinase, EC 2.7.1.19
   ATP + D-Ribulose 5-phosphate => ADP + H+ + D-Ribulose 1,5-bisphosphate  (cytosol)

Glutathione metabolism
1. Glutathione peridoxase, EC 1.11.1.9
   2 Reduced glutathione + Hydrogen peroxide => Oxidized glutathione + 2 H2O  (cytosol)
   Genes: WP_065727209.1
2. 5-Oxoproline amidohydrolase (ATP-hydrolysing) (ir), EC 3.5.2.9
   ATP + 2 H2O + 5-Oxoproline => ADP + L-Glutamate + H+ + Phosphate  (cytosol)
   Genes: WP_065730866.1 or WP_065730867.1

Terpenoid backbone biosynthesis
1. Hydroxymethylglutaryl-CoA lyase, EC 4.1.3.4
   Hydroxymethylglutaryl CoA => Acetoacetate + Acetyl-CoA  (cytosol)
   Genes: WP_065726181.1 or WP_065729484.1

Channel-type facilitator
1. Potassium transport out via proton antiport
   Potassium [cytosol] + H+ [extracellular space] => H+ [cytosol] + Potassium [extracellular space]
   Genes: WP_065726814.1 or WP_065726815.1 or WP_065726817.1 or WP_065726819.1 or WP_065726820.1

Laminarine Metabolism
1. Laminarinase (extracellular)
   14 H2O + Laminarin (n=30 repeat units, beta -1,3 glc) => 15 Laminaribiose  (extracellular space)
   Genes: WP_083218645.1

Polyprenyl Metabolism
1. 2C-methyl-D-erythritol 2,4 cyclodiphosphate dehydratase
   2-C-methyl-D-erythritol 2,4-cyclodiphosphate + H+ => 1-hydroxy-2-methyl-2-(E)-butenyl 4-diphosphate + H2O  (cytosol)
   Genes: WP_065726375.1

Inositol phosphate metabolism
1. Myo Inositol 1 phosphate synthase, EC 5.5.1.4
   D-Glucose 6-phosphate => 1D-myo-Inositol 1-phosphate  (cytosol)
   Genes: WP_065729407.1

1 2 Propanediol Catabolism
1. Methylmalonate-semialdehyde dehydrogenase (propanol), EC 1.2.1.87
   Coenzyme A + Nicotinamide adenine dinucleotide + Propanal <=> H+ + Nicotinamide adenine dinucleotide - reduced + Propanoyl-CoA  (cytosol)
   Genes: WP_065729863.1

Inositol Metabolism
1. Methylmalonate-semialdehyde dehydrogenase (malonic semialdehyde), EC 1.2.1.27
   Coenzyme A + Malonate semialdehyde + Nicotinamide adenine dinucleotide => Acetyl-CoA + CO2 + Nicotinamide adenine dinucleotide - reduced  (cytosol)
   Genes: WP_065729863.1

Nicotinate and nicotinamide metabolism
1. NAPRTase, EC 2.4.2.11
   H+ + Nicotinate + 5-Phospho-alpha-D-ribose 1-diphosphate => Nicotinate D-ribonucleotide + Diphosphate  (cytosol)
   Genes: WP_065730851.1

Other
1. Ammomnium proton dissociation
   H+ + Ammonia <=> Ammonium  (cytosol)
   Genes: none (spontaneous)

Biomass and maintenance functions
1. Nucleoside-triphosphatase (ATP), EC 3.6.4.9
   ATP + H2O => ADP + H+ + Phosphate  (cytosol)
   Genes: WP_065726168.1 or WP_065726793.1
2. ATP maintenance requirement, EC 3.6.1.15, 3.6.1.3, 3.6.1.5
   ATP + H2O => ADP + H+ + Phosphate  (cytosol)
   Genes: none (spontaneous)

Photorespiration/Glyoxylate Degredation
1. Oxalate decarboxylase, EC 4.1.1.2
   H+ + Oxalate => CO2 + Formate  (cytosol)
   Genes: WP_065726450.1 or WP_065732916.1

Aromatic Acid Breakdown
1. Phenylacetic acid transport via outer membrane porin
   Phenylacetic acid [extracellular space] <=> Phenylacetic acid [periplasm]
   Genes: WP_065727706.1

Gluconeogenesis
1. Pyruvate dehydrogenase (lipoamide), EC 1.2.4.1
   H+ + Pyruvate + Lipoamide => CO2 + S-Acetyldihydrolipoamide  (cytosol)
   Genes: WP_065728365.1 or WP_065729210.1
2. Pyruvate dehydrogenase (dihydrolipoamide) reversible, EC 2.3.1.12
   Coenzyme A + S-Acetyldihydrolipoamide <=> Acetyl-CoA + Dihydrolipoamide  (cytosol)
   Genes: WP_065728366.1

Respiration
1. Polyphosphate kinase
   ATP + Diphosphate => ADP + Inorganic triphosphate  (cytosol)
   Genes: WP_065731081.1 or WP_065732891.1
2. Polyphosphate kinase
   ATP + Phosphate => ADP + Diphosphate  (cytosol)
   Genes: WP_065731081.1

Nucleotides and nucleic acids
1. Phosphoribosylformylglycinamidine synthase, EC 6.3.5.3
   ATP + N2-Formyl-N1-(5-phospho-D-ribosyl)glycinamide + L-Glutamine + H2O => ADP + 2-(Formamido)-N1-(5-phospho-D-ribosyl)acetamidine + L-Glutamate + 2 H+ + Phosphate  (cytosol)
   Genes: WP_065728615.1 and WP_065728620.1 and WP_065732716.1
2. Uricase, EC 1.7.3.3
   2 H2O + O2 + Urate => Allantoin + CO2 + Hydrogen peroxide  (cytosol)

Vitamin B6 metabolism
1. Pyridoxine oxidase, EC 1.4.3.5
   O2 + Pyridoxine => Hydrogen peroxide + Pyridoxal  (cytosol)
   Genes: WP_065730988.1

Carbon fixation
1. Ribulose-bisphosphate carboxylase, EC 4.1.1.39
   O2 + D-Ribulose 1,5-bisphosphate => 2-Phosphoglycolate + 3-Phospho-D-glycerate + 2 H+  (cytosol)
   Genes: WP_065727140.1 and WP_065732473.1

Secondary transporters
1. D sorbitol transport in via proton symport
   H+ [extracellular space] + D-Sorbitol [extracellular space] => H+ [cytosol] + D-Sorbitol [cytosol]

Alanine, aspartate and glutamate metabolism
1. Serine-pyruvate aminotransferase, EC 2.6.1.51
   Pyruvate + L-Serine <=> L-Alanine + Hydroxypyruvate  (cytosol)
   Genes: WP_065727823.1 or WP_065733302.1

Oxidoreduction of electron transfer metabolites
1. Succinyl-coA reductase (NADPH), EC 1.2.1.76
   H+ + Nicotinamide adenine dinucleotide phosphate - reduced + Succinyl-CoA <=> Coenzyme A + Nicotinamide adenine dinucleotide phosphate + Succinic semialdehyde  (cytosol)
   Genes: WP_065726289.1

SUCC transport
1. Succinate transport via ABC system
   ATP [cytosol] + H2O [cytosol] + Succinate [extracellular space] => ADP [cytosol] + H+ [cytosol] + Phosphate [cytosol] + Succinate [cytosol]
   Genes: WP_065727795.1

Lipopolysaccharide biosynthesis
1. DTDP-4-dehydrorhamnose reductase, EC 1.1.1.133
   DTDP-L-rhamnose + Nicotinamide adenine dinucleotide phosphate <=> DTDP-4-dehydro-6-deoxy-L-mannose + H+ + Nicotinamide adenine dinucleotide phosphate - reduced  (cytosol)

Cofactor and Prosthetic Group Metabolism
1. Hydrogen peroxide reductase (thioredoxin), EC 1.11.1.16
   Hydrogen peroxide + Reduced thioredoxin => 2 H2O + Oxidized thioredoxin  (cytosol)
   Genes: (WP_016847387.1 and WP_083219121.1) or (WP_065730329.1 and WP_065731074.1) or (WP_065732271.1 and WP_083219121.1)

ATP-driven transport
1. L-threonine transport via ABC system
   ATP [cytosol] + H2O [cytosol] + L-Threonine [extracellular space] => ADP [cytosol] + H+ [cytosol] + Phosphate [cytosol] + L-Threonine [cytosol]
   Genes: WP_065728655.1 and WP_065728656.1 and WP_065728657.1 and WP_065728658.1 and WP_083219335.1

Tryptophan metabolism
1. Tryptophan transaminase, EC 2.6.1.27
   2-Oxoglutarate + L-Tryptophan <=> L-Glutamate + Indolepyruvate  (cytosol)
   Genes: WP_065728714.1 or WP_065730132.1 or WP_065731002.1 or WP_083219191.1 or WP_083219195.1

Aminosugar metabolism
1. UDP-N-acetyl-D-glucosamine 2-epimerase (Hydrolysis), EC 5.1.3.7
   H2O + UDP-N-acetyl-D-glucosamine => N-Acetyl-D-mannosamine + H+ + UDP  (cytosol)
   Genes: WP_065727665.1

UREA CYCLE
1. Urease, EC 3.5.1.5
   2 H+ + H2O + Urea => CO2 + 2 Ammonium  (cytosol)
   Genes: (WP_028349318.1 and WP_065731739.1 and WP_065731740.1) or (WP_028349318.1 and WP_065731735.1 and WP_065731739.1 and WP_065731740.1 and WP_065731741.1 and WP_065733236.1 and WP_083219360.1)

Transport, ABC system
1. Urea transport via ABC system (periplasm)
   ATP [cytosol] + H2O [cytosol] + Urea [periplasm] => ADP [cytosol] + H+ [cytosol] + Phosphate [cytosol] + Urea [cytosol]
   Genes: WP_065730777.1 and WP_065730779.1 and WP_065731742.1 and WP_065731743.1 and WP_065732054.1